Organism: Vreelandella azerica. Proteins placed by automatic annotation (unreviewed entries).

Sub-pathway: protein N(6)-(lipoyl)lysine from octanoyl-[acyl-carrier-protein]
Step 2 of 2: lipoyl synthase (EC 2.8.1.8). Genes: lipA (HLB35_11375, A0A7Y3U0W1)
  [[Fe-S] cluster scaffold protein carrying a second [4Fe-4S](2+) cluster] + N(6)-octanoyl-L-lysyl-[protein] + 2 oxidized [2Fe-2S]-[ferredoxin] + 2 S-adenosyl-L-methionine + 4 H(+) = [[Fe-S] cluster scaffold protein] + N(6)-[(R)-dihydrolipoyl]-L-lysyl-[protein] + 4 Fe(3+) + 2 hydrogen sulfide + 2 5'-deoxyadenosine + 2 L-methionine + 2 reduced [2Fe-2S]-[ferredoxin] [RHEA:16585]

Pathway: protein lipoylation via endogenous pathway (protein modification) in Vreelandella azerica.
